L-phenylalanine biosynthesis in Streptomyces himastatinicus ATCC 53653

Class: Amino-acid biosynthesis. Proteins placed by automatic annotation (unreviewed entries).

Sub-pathway: phenylpyruvate from prephenate
Step 1 of 1: prephenate dehydratase (EC 4.2.1.51). Genes: SSOG_04475 (D9W8S3), SSOG_01697 (D9WR08)
  prephenate + H(+) = 3-phenylpyruvate + CO2 + H2O [RHEA:21648]
